# ATOH1
Organism: Homo sapiens
Evidence: text mining, prediction, high-throughput screens or automatic expansion of pathway diagrams; not curated as such by hand
Identifier: Q92858
Protein name: Transcription factor ATOH1

Text-mined or predicted regulation:
1. NEUROG1 (Neurogenin-1) induces transcription of ATOH1 [GEREDB; PMID 20661473]
2. Transcription factors without a cited paper, each regulates transcription of ATOH1: CTCF, RUNX1 [PAZAR, DoRothEA confidence D]